Naphthalene degradation - Nitrospirillum viridazoti
KEGG pathway nao00626
Organism: Nitrospirillum viridazoti (Prokaryotes > Bacteria > Alphaproteobacteria > Nitrospirillum)
Projected from a reference pathway through KEGG orthologs, so not all of it need apply to this organism.
Class: Metabolism > Xenobiotics biodegradation and metabolism

## Reactions
  1-Hydroxymethylnaphthalene => 1-Naphthaldehyde. 1-Hydroxymethylnaphthalene + NAD+ <=> 1-Naphthaldehyde + NADH + H+ (R06917, EC 1.1.1.1). Catalysed by S-(hydroxymethyl)glutathione dehydrogenase / alcohol dehydrogenase: Y958_19165; alcohol dehydrogenase, propanol-preferring: Y958_09605, Y958_15485, Y958_21645, Y958_30585.
  (2-Naphthyl)methanol => 2-Naphthaldehyde. (2-Naphthyl)methanol + NAD+ <=> 2-Naphthaldehyde + NADH + H+ (R06927, EC 1.1.1.1). Catalysed by S-(hydroxymethyl)glutathione dehydrogenase / alcohol dehydrogenase: Y958_19165; alcohol dehydrogenase, propanol-preferring: Y958_09605, Y958_15485, Y958_21645, Y958_30585.
